Pathway: Mismatch repair - Shigella sp. PAMC 28760
KEGG pathway shq03430
Organism: Shigella sp. PAMC 28760 (Prokaryotes > Bacteria > Enterobacteria > Shigella)
Derived from the reference map by orthology, which does not show that the pathway is active here.
Class: Genetic Information Processing > Replication and repair

DNA mismatch repair (MMR) is a highly conserved biological pathway that plays a key role in maintaining genomic stability. MMR corrects DNA mismatches generated during DNA replication, thereby preventing mutations from becoming permanent in dividing cells. MMR also suppresses homologous recombination and was recently shown to play a role in DNA damage signaling. Defects in MMR are associated with genome-wide instability, predisposition to certain types of cancer including HNPCC, resistance to certain chemotherapeutic agents, and abnormalities in meiosis and sterility in mammalian systems. The Escherichia coli MMR pathway has been extensively studied and is well characterized. In E. coli, the mismatch-activated MutS-MutL-ATP complex licenses MutH to incise the nearest unmethylated GATC sequence. UvrD and an exonuclease generate a gap. This gap is filled by pol III and DNA ligase. The GATC sites are then methylated by Dam. Several human MMR proteins have been identified based on their homology to E. coli MMR proteins. These include human homologs of MutS and MutL. Although E. coli MutS and MutL proteins are homodimers, human MutS and MutL homologs are heterodimers. The role of hemimethylated dGATC sites as a signal for strand discrimination is not conserved from E. coli to human. Human MMR is presumed to be nick-directed in vivo, and is thought to discriminate daughter and template strands using a strand-specific nick.

Genes:
A0259_17265: DNA mismatch repair protein MutS [K03555]
A0259_02490: DNA mismatch repair protein MutL [K03572]
A0259_17770: DNA mismatch repair protein MutH [K03573]
uvrD (A0259_00525): DNA-dependent helicase II [K03657; EC 5.6.2.4]
sbcB (A0259_13885): exodeoxyribonuclease I [K01141; EC 3.1.11.1]
xseA (A0259_16260): exodeoxyribonuclease VII large subunit [K03601; EC 3.1.11.6]
A0259_05755: exodeoxyribonuclease VII small subunit [K03602; EC 3.1.11.6]
A0259_13335: DNA polymerase III subunit epsilon [K10857; EC 3.1.11.-]
A0259_18025: single-stranded-DNA-specific exonuclease RecJ [K07462; EC 3.1.-.-]
A0259_01910: ssDNA-binding protein [K03111]
A0259_22190: single-stranded DNA-binding protein [K03111]
dnaE (A0259_04765): DNA polymerase III subunit alpha [K02337; EC 2.7.7.7]
A0259_22495: DNA polymerase III subunit beta [K02338; EC 2.7.7.7]
A0259_06025: DNA polymerase III subunit gamma/tau [K02343; EC 2.7.7.7]
holA (A0259_06890): DNA polymerase III subunit delta [K02340; EC 2.7.7.7]
A0259_09635: DNA polymerase III subunit delta' [K02341; EC 2.7.7.7]
A0259_04925: DNA polymerase III subunit epsilon [K02342; EC 2.7.7.7]
A0259_13325: DNA polymerase III subunit theta [K02345; EC 2.7.7.7]
A0259_02940: DNA polymerase III subunit chi [K02339; EC 2.7.7.7]
A0259_03645: DNA polymerase III subunit psi [K02344; EC 2.7.7.7]
ligB (A0259_22100): DNA ligase B [K01972; EC 6.5.1.2]
ligA (A0259_15795): DNA ligase (NAD(+)) LigA [K01972; EC 6.5.1.2]
A0259_20690: DNA adenine methylase [K06223; EC 2.1.1.72]
